EMBL GEMs Prevotella scopos JCM 17725 W2052: Fatty acid activation
Organism: Prevotella scopos JCM 17725 W2052
3 reactions and 2 genes.
The model file names no subsystems; reactions are grouped by the subsystem or pathway that their identifiers have in BiGG, VMH, KEGG or MetaCyc, so a group may be only a fragment of its pathway.

reaction | equation | compartment | EC | gene rule | PMID
FACOAL160: Fatty acid  CoA ligase  hexadecanoate | ATP + CoA + Hexadecanoate (n-C16:0) → AMP + Palmitoyl-CoA (n-C16:0CoA) + Diphosphate | cytosol | 6.2.1.3 | WP_025837756.1 or WP_025839161.1 | -
FACOAL161: Fatty acid  CoA ligase  hexadecenoate | ATP + CoA + Hexadecenoate (n-C16:1) → AMP + Hexadecenoyl-CoA (n-C16:1CoA) + Diphosphate | cytosol | - | WP_025839161.1 | -
FACOAL181: Fatty acid  CoA ligase  octadecenoate | ATP + CoA + Octadecenoate (n-C18:1) → AMP + Octadecenoyl-CoA (n-C18:1CoA) + Diphosphate | cytosol | - | WP_025839161.1 | -

Genes: WP_025837756.1, WP_025839161.1